# sodium-glucose cotransporter mediated glucose transport pathway

Organism: Sus scrofa
Source: Rat Genome Database Pathway Ontology annotations
Evidence codes: ISO sequence orthology

The sodium-glucose or the sodium-dependent glucose cotransporters are characterized by the presence of 14 transmembrane alpha-helices. The N- and C-termini are responsible for permeating sodium and sugar, respectively.

Genes annotated directly (2):
- SLC5A1 (solute carrier family 5 member 1): ISO PMID:15449578
- SLC5A2 (solute carrier family 5 member 2): ISO PMID:15449578

Identifier: PW:0000561
Parent terms: is a glucose transport pathway
